MapMan bin: RNA processing > organelle machinery > post-transcriptional gene expression regulation > plastidial rRNA processing factor (SOT1)
Species: Eragrostis curvula
Database: MapMan bin assignment (PLAZA 5.0)
Identifier: 16.11.5.8
Parent bin: RNA processing > organelle machinery > post-transcriptional gene expression regulation

Genes assigned to this bin (1):
- EJB05_03657
